Pathway: Sulfur relay system - Enterobacter bugandensis
KEGG pathway ebg04122
Organism: Enterobacter bugandensis (Prokaryotes > Bacteria > Enterobacteria > Enterobacter)
Genes are placed on KEGG's reference pathway by orthology. The organism may not use every step.
Class: Genetic Information Processing > Folding, sorting and degradation

Ubiquitin and ubiquitin-like proteins (Ubls) are signalling messengers that control many cellular functions, such as cell proliferation, apoptosis, and DNA repair. It is suggested that Ub-protein modification evolved from prokaryotic sulfurtransfer systems. Molybdenum cofactor (Moco) and thiamin are sulfur-containing cofactors whose biosynthesis includes a key sulfur transfer step that uses unique sulfur carrier proteins, MoaD and ThiS. Ubiquitin, MoaD, and ThiS are all structurally related proteins whose C-termini are activated through adenylation by homologous E1-like enzymes. s2T biosynthesis may share similar chemistry with Moco and thiamin synthesis. In Saccharomyces cerevisiae, Urm1 and Uba4 function as part of a ubl protein conjugation system, though they have sequence homology to bacterial sulfur-transfer enzymes and the ability to function in sulfur transfer.

Interactions and regulation (reference wiring, genes placed by orthology):
FAI37_12505 [iscS] activates sseA.
FAI37_12505 [iscS] activates tusA.
tusA activates tusD.
tusD activates tusC and tusE.
tusE activates mnmA by binding.
moaD binds moeB.
moaD activates moaE.
FAI37_20360 [ynjE] is linked to FAI37_12505 [iscS] (relation type not given).
FAI37_12505 [iscS] activates moeB.
tusB activates tusC.
FAI37_12505 [iscS] activates thiI.
thiI binds FAI37_05495 [thiF].
thiS activates FAI37_05495 [thiF].

Genes:
mnmA (FAI37_20820): tRNA 2-thiouridine(34) synthase MnmA [K00566; EC 2.8.1.13]
sseA (FAI37_12555): 3-mercaptopyruvate sulfurtransferase [K01011; EC 2.8.1.1, 2.8.1.2]
FAI37_05495: HesA\/MoeB\/ThiF family protein [K03148; EC 2.7.7.73]
thiI (FAI37_01630): tRNA 4-thiouridine(8) synthase ThiI [K03151; EC 2.8.1.4]
thiS (FAI37_05500): sulfur carrier protein [K03154]
moaE (FAI37_22785): molybdopterin synthase catalytic subunit MoaE [K03635; EC 2.8.1.12]
moaD (FAI37_22790): sulfur-carrier protein [K03636]
moaC (FAI37_22795): cyclic pyranopterin monophosphate synthase MoaC [K03637; EC 4.6.1.17]
moaB (FAI37_22800): molybdenum cofactor biosynthesis protein B [K03638; EC 2.7.7.75]
moaA (FAI37_22805): GTP 3',8-cyclase MoaA [K03639; EC 4.1.99.22]
FAI37_03280: molybdopterin adenylyltransferase [K03831; EC 2.7.7.75]
tusA (FAI37_08270): tRNA 2-thiouridine synthesizing protein A [K04085; EC 2.8.1.-]
FAI37_12505: IscS subfamily cysteine desulfurase [K04487; EC 2.8.1.7]
tusD (FAI37_08620): tRNA 2-thiouridine synthesizing protein D [K07235; EC 2.8.1.-]
tusC (FAI37_08625): tRNA 2-thiouridine synthesizing protein C [K07236]
tusB (FAI37_08630): tRNA 2-thiouridine synthesizing protein B [K07237]
tusE (FAI37_21685): tRNA 2-thiouridine synthesizing protein E [K11179; EC 2.8.1.-]
FAI37_20360: sulfurtransferase [K21028; EC 2.8.1.11]
moeB (FAI37_22515): molybdopterin-synthase adenylyltransferase MoeB [K21029; EC 2.7.7.80]
